# Acarbose and validamycin biosynthesis - Pedobacter aquae
KEGG pathway pej00525
Organism: Pedobacter aquae (Prokaryotes > Bacteria > Bacteroidota > Pedobacter)
Derived from the reference map by orthology, which does not show that the pathway is active here.
Class: Metabolism > Biosynthesis of other secondary metabolites

Reactions:
- D-Glucose 1-phosphate => dTDP-glucose. dTTP + D-Glucose 1-phosphate <=> Diphosphate + dTDP-glucose (R02328, EC 2.7.7.24). Catalysed by glucose-1-phosphate thymidylyltransferase: rfbA (FYC62_11700).
- dTDP-glucose => dTDP-4-oxo-6-deoxy-D-glucose. dTDP-glucose <=> dTDP-4-oxo-6-deoxy-D-glucose + H2O (R06513, EC 4.2.1.46). Catalysed by dTDP-glucose 4,6-dehydratase: rfbB (FYC62_10415), FYC62_10425.

Compounds on the reference map, across all species:
D-Glucose 1-phosphate; dTDP-glucose; dTDP-4-amino-4,6-dideoxy-D-glucose; Acarbose; dTDP-4-oxo-6-deoxy-D-glucose; Validamycin A; 2-epi-5-epi-Valiolone; 2-epi-5-epi-Valiolone 7-phosphate; 5-epi-Valiolone 7-phosphate; 5-epi-Valiolone; 2-Keto-5-epi-valiolone; Valienone; Valienone 7-phosphate; Salbostatin; Cetoniacytone A; Validoxylamine A; alpha-D-Sedoheptulopyranose 7-phosphate; Acarbose 7IV-phosphate; 5-epi-Valiolol 7-phosphate; 1-epi-Valienol 7-phosphate; 1,7-Diphospho-1-epi-valienol; NDP-1-epi-valienol 7-phosphate; dTDP-acarviose-7-phosphate; 1-epi-Valienol 1-phosphate; NDP-1-epi-valienol; Salbostatin 6'-phosphate; Validamine 7-phosphate; Validone 7-phosphate; Validoxylamine A 7'-phosphate; 2-Amino-5-epi-valiolone; 2-Aminovalienone; Cetoniacytone B; Validamycin B; Valienol 1-phosphate; GDP-valienol; Valienol 7-phosphate

Related pathways:
- Pentose phosphate pathway; Amino sugar and nucleotide sugar metabolism
